Organism: Eggerthia catenaformis OT 569 = DSM 20559. Proteins placed by automatic annotation (unreviewed entries).

Sub-pathway: ppGpp from GTP
Step 1 of 2: GTP diphosphokinase (EC 2.7.6.5). Genes: HMPREF9943_00897 (M2Q1R2)
  GTP + ATP = guanosine 3'-diphosphate 5'-triphosphate + AMP [RHEA:22088]

Not placed at a step:
Other members. Genes: HMPREF9943_00220 (M2NGS9)

Pathway: ppGpp biosynthesis (purine metabolism) in Eggerthia catenaformis OT 569 = DSM 20559.
